Propanoate metabolism in Bacteroides uniformis ERR1203944
Subsystem of AGORA2 Bacteroides uniformis ERR1203944, a genome-scale metabolic model of Bacteroides uniformis ERR1203944, version 2.01. It holds 6 reactions and 13 genes.

- Acetoacetate + ATP + CoA => Acetoacetyl-CoA + AMP + Diphosphate in the cytosol. Acetoacetyl Coenzyme A:Acetate Coa-Transferase (EC 6.2.1.16), encoded by unknown gene and (ERR1203944.contigs.RAST.CDS.3169 or ERR1203944.contigs.RAST.CDS.3082 or ERR1203944.contigs.RAST.CDS.1312 or ERR1203944.contigs.RAST.CDS.2521 or ERR1203944.contigs.RAST.CDS.958 or ERR1203944.contigs.RAST.CDS.1733 or ERR1203944.contigs.RAST.CDS.3431).
- Succinyl-CoA <=> (R)-methylmalonyl-CoA(5-) in the cytosol. Methylmalonyl-CoA mutase (EC 5.4.99.2), encoded by ERR1203944.contigs.RAST.CDS.3487 or ERR1203944.contigs.RAST.CDS.3486.
- (R)-methylmalonyl-CoA(5-) <=> (S)-methylmalonyl-CoA(5-) in the cytosol. methylmalonyl-CoA epimerase (EC 5.1.99.1), encoded by ERR1203944.contigs.RAST.CDS.4011.
- 2-Oxobutanoate + CoA => Formate + Propanoyl-CoA in the cytosol. 2-Oxobutanoate formate lyase (EC 2.3.1.54), encoded by ERR1203944.contigs.RAST.CDS.1648.
- phosphate + Propanoyl-CoA => CoA + Propanoyl phosphate in the cytosol. Phosphate acetyltransferase (EC 2.3.1.8), encoded by ERR1203944.contigs.RAST.CDS.3047.
- ADP + Propanoyl phosphate <=> ATP + Propionate in the cytosol. Propionate kinase (EC 2.7.2.1), encoded by ERR1203944.contigs.RAST.CDS.3046.

Genes: ERR1203944.contigs.RAST.CDS.3169, ERR1203944.contigs.RAST.CDS.3082, ERR1203944.contigs.RAST.CDS.1312, ERR1203944.contigs.RAST.CDS.2521, ERR1203944.contigs.RAST.CDS.958, ERR1203944.contigs.RAST.CDS.1733, ERR1203944.contigs.RAST.CDS.3431, ERR1203944.contigs.RAST.CDS.4011, ERR1203944.contigs.RAST.CDS.3487, ERR1203944.contigs.RAST.CDS.3486, ERR1203944.contigs.RAST.CDS.1648, ERR1203944.contigs.RAST.CDS.3046, ERR1203944.contigs.RAST.CDS.3047